A KEGG organism pathway
Organism: Mycolicibacterium aubagnense (Prokaryotes > Bacteria > Actinomycetota > Mycolicibacterium)
Projected from a reference pathway through KEGG orthologs, so not all of it need apply to this organism.
Only part of this genome's gene assignments is listed here.

Reaction sequence 1
1) Pimeloyl-[acyl-carrier protein] => 8-Amino-7-oxononanoate. Pimeloyl-[acyl-carrier protein] + L-Alanine <=> 8-Amino-7-oxononanoate + Acyl-carrier protein + CO2 (R10124, EC 2.3.1.47). Catalysed by 8-amino-7-oxononanoate synthase: bioF (MAUB_10890).
2) New starting compound: Pimeloyl-CoA => 8-Amino-7-oxononanoate. Pimeloyl-CoA + L-Alanine <=> 8-Amino-7-oxononanoate + CoA + CO2 (R03210, EC 2.3.1.47). Catalysed by 8-amino-7-oxononanoate synthase: bioF.
3) 8-Amino-7-oxononanoate => 7,8-Diaminononanoate. S-Adenosyl-L-methionine + 8-Amino-7-oxononanoate <=> S-Adenosyl-4-methylthio-2-oxobutanoate + 7,8-Diaminononanoate (R03231, EC 2.6.1.62). Catalysed by adenosylmethionine---8-amino-7-oxononanoate aminotransferase: bioA (MAUB_10900).
4) 7,8-Diaminononanoate => Dethiobiotin. ATP + 7,8-Diaminononanoate + CO2 <=> ADP + Orthophosphate + Dethiobiotin (R03182, EC 6.3.3.3). Catalysed by dethiobiotin synthetase: bioD (MAUB_10880).
5) Dethiobiotin => Biotin. Dethiobiotin + Sulfur donor + 2 S-Adenosyl-L-methionine + 2 e- + 2 H+ <=> Biotin + 2 L-Methionine + 2 5'-Deoxyadenosine (R01078, EC 2.8.1.6). Catalysed by biotin synthase: bioB (MAUB_10850).

Further reactions
* Malonyl-[acp] methyl ester => 3-Ketoglutaryl-[acp] methyl ester. Malonyl-[acp] methyl ester + Malonyl-[acyl-carrier protein] <=> 3-Ketoglutaryl-[acp] methyl ester + CO2 + Acyl-carrier protein (R10115, EC 2.3.1.179). Catalysed by 3-oxoacyl-[acyl-carrier-protein] synthase II: MAUB_58680.
* 3-Ketoglutaryl-[acp] methyl ester => 3-Hydroxyglutaryl-[acp] methyl ester. 3-Ketoglutaryl-[acp] methyl ester + NADPH + H+ <=> 3-Hydroxyglutaryl-[acp] methyl ester + NADP+ (R10116, EC 1.1.1.100). Catalysed by 3-oxoacyl-[acyl-carrier protein] reductase: fabG_7 (MAUB_36280).
* Glutaryl-[acp] methyl ester => 3-Ketopimeloyl-[acp] methyl ester. Glutaryl-[acp] methyl ester + Malonyl-[acyl-carrier protein] <=> 3-Ketopimeloyl-[acp] methyl ester + CO2 + Acyl-carrier protein (R10119, EC 2.3.1.179). Catalysed by 3-oxoacyl-[acyl-carrier-protein] synthase II: MAUB_58680.
* 3-Ketopimeloyl-[acp] methyl ester => 3-Hydroxypimeloyl-[acp] methyl ester. 3-Ketopimeloyl-[acp] methyl ester + NADPH + H+ <=> 3-Hydroxypimeloyl-[acp] methyl ester + NADP+ (R10120, EC 1.1.1.100). Catalysed by 3-oxoacyl-[acyl-carrier protein] reductase: fabG_7.
* 8-Amino-7-(carboxyamino)nonanoate => Dethiobiotin. 8-Amino-7-(carboxyamino)nonanoate + ATP <=> Dethiobiotin + ADP + Orthophosphate (R12934, EC 6.3.3.3). Catalysed by dethiobiotin synthetase: bioD.
* Biotin => Biotinyl-5'-AMP. ATP + Biotin <=> Diphosphate + Biotinyl-5'-AMP (R01074, EC 6.3.4.15). Catalysed by BirA family transcriptional regulator, biotin operon repressor / biotin---[acetyl-CoA-carboxylase] ligase: MAUB_17220.
* Biotinyl-5'-AMP => Holo-[carboxylase]. Biotinyl-5'-AMP + Apo-[carboxylase] <=> AMP + Holo-[carboxylase] (R05145, EC 6.3.4.15). Catalysed by BirA family transcriptional regulator, biotin operon repressor / biotin---[acetyl-CoA-carboxylase] ligase: MAUB_17220.

The pathway described above: Biotin metabolism - Mycolicibacterium aubagnense
KEGG pathway maub00780
Class: Metabolism > Metabolism of cofactors and vitamins

Biotin (vitamin H or vitamin B7) is the essential cofactor of biotin-dependent carboxylases, such as pyruvate carboxylase and acetyl-CoA carboxylase. Mammals cannot synthesize biotin, while in bacteria, fungi, and plants it is synthesized from pimelate thioester through different pathways. In E. coli and many organisms, pimelate thioester is derived from malonyl-ACP. The pathway starts with the methylation to malonyl-ACP methyl ester, followed by the fatty acid chain elongation cycle to form pimeloyl-ACP methyl ester, which is then demethylated to form pimeloyl-ACP. Pimeloyl-ACP is converted to biotin through the final four steps in the biotin bicyclic ring assembly, which are conserved among biotin-producing organisms. In B. subtilis, biotin is derived from pimeloyl-ACP formed by oxidative cleavage of long-chain acyl-ACPs. Some bacteria synthesize biotin from pimeloyl-CoA derived from pimelate. Biotin is covalently attached to biotin-dependent carboxylase by biotin protein ligase, also known as holocarboxylase synthase in mammals, to form an active holocarboxylase. After degradation of the biotinylated carboxylase into biocytin, it is further degraded by biotinidase to release free biotin, which is recycled in holocarboxylase synthesis. Biotin is catabolized by beta-oxidation of the valeric acid side chain or oxidation of sulfur in the heterocyclic ring.

Modules complete in this genome
* Biotin biosynthesis, pimeloyl-ACP/CoA => biotin (M00123)
